Methylglyoxal Metabolism in Deinococcus ficus DSM 19119
Subsystem of EMBL GEMs Deinococcus ficus DSM 19119, a genome-scale metabolic model of Deinococcus ficus DSM 19119. It holds 3 reactions and 6 genes.
The model file names no subsystems; reactions are grouped by the subsystem or pathway that their identifiers have in BiGG, VMH, KEGG or MetaCyc, so a group may be only a fragment of its pathway.

1. Hydroxyacylglutathione hydrolase, EC 3.1.2.6
   H2O + (R)-S-Lactoylglutathione => Reduced glutathione + H+ + D-Lactate  (cytosol)
   Genes: WP_027463568.1 or WP_043777279.1 or WP_051307821.1

2. Methylglyoxal synthase, EC 4.2.3.3
   Dihydroxyacetone phosphate => Methylglyoxal + Phosphate  (cytosol)
   Genes: WP_081425799.1 or WP_081425953.1 (can also be spontaneous)

3. Aldose reductase (methylglyoxal), EC 1.1.1.-
   H+ + Methylglyoxal + NADPH => Acetol + NADP+  (cytosol)
   Genes: WP_027463431.1

Genes: WP_027463431.1, WP_027463568.1, WP_043777279.1, WP_051307821.1, WP_081425799.1, WP_081425953.1